Glycerophospholipid metabolism - Theileria parva
KEGG pathway tpv00564
Organism: Theileria parva (Eukaryotes > Protists > Alveolates > Apicomplexans)
The steps and any description are KEGG's general ones. This genome's genes are matched to them by orthology.
Class: Metabolism > Lipid metabolism

Phosphatidylethanolamine (PE) biosynthesis, ethanolamine => PE (module M00092, complete in this genome)
1. Ethanolamine => Ethanolamine phosphate. ATP + Ethanolamine <=> ADP + Ethanolamine phosphate (R01468, EC 2.7.1.82). Catalysed by ethanolamine kinase: TP01_0942.
2. Ethanolamine phosphate => CDP-ethanolamine. CTP + Ethanolamine phosphate <=> Diphosphate + CDP-ethanolamine (R02038, EC 2.7.7.14). Catalysed by ethanolamine-phosphate cytidylyltransferase: TP04_0187.
3. CDP-ethanolamine => Phosphatidylethanolamine. CDP-ethanolamine + 1,2-Diacyl-sn-glycerol <=> CMP + Phosphatidylethanolamine (R02057, EC 2.7.8.1). Catalysed by ethanolaminephosphotransferase: TP01_1171.

Phosphatidylcholine (PC) biosynthesis, choline => PC (module M00090, partly present)
1. Choline => Choline phosphate. ATP + Choline <=> ADP + Choline phosphate (R01021, EC 2.7.1.32). Catalysed by choline kinase: TP02_0656, TP01_0546, TP02_0659, TP02_0660, TP02_0658, TP02_0655, TP02_0657.
2. Choline phosphate => CDP-choline. CTP + Choline phosphate <=> Diphosphate + CDP-choline (R01890, EC 2.7.7.15). Catalysed by choline-phosphate cytidylyltransferase: TP02_0826.
3. CDP-choline => Phosphatidylcholine. Reaction R01321. No gene is listed for this step.

Further reactions
- Phosphatidate => CDP-diacylglycerol. CTP + Phosphatidate <=> Diphosphate + CDP-diacylglycerol (R01799, EC 2.7.7.41). Catalysed by phosphatidate cytidylyltransferase: TP04_0048.
- Phosphatidate => 1,2-Diacyl-sn-glycerol. Phosphatidate + H2O <=> 1,2-Diacyl-sn-glycerol + Orthophosphate (R02239, EC 3.1.3.4). Catalysed by phosphatidate phosphatase LPIN: TP04_0460.
- sn-Glycerol 3-phosphate <=> Glycerone phosphate. sn-Glycerol 3-phosphate + NAD+ <=> Glycerone phosphate + NADH + H+ (R00842, EC 1.1.1.8). Catalysed by glycerol-3-phosphate dehydrogenase (NAD+): TP01_0302.
- 1-Acyl-sn-glycerol 3-phosphate => Phosphatidate. Phosphatidate + CoA <=> 1-Acyl-sn-glycerol 3-phosphate + Acyl-CoA (R02241, EC 2.3.1.51). Catalysed by 1-acyl-sn-glycerol-3-phosphate acyltransferase: TP02_0668.
- sn-Glycerol 3-phosphate <=> Glycerone phosphate. sn-Glycerol 3-phosphate + FAD <=> Glycerone phosphate + FADH2 (R00848, EC 1.1.5.3). Catalysed by glycerol-3-phosphate dehydrogenase: TP03_0730.
- sn-Glycerol 3-phosphate => 1-Acyl-sn-glycerol 3-phosphate. sn-Glycerol 3-phosphate + Acyl-CoA <=> 1-Acyl-sn-glycerol 3-phosphate + CoA (R00851, EC 2.3.1.15). Catalysed by glycerol-3-phosphate O-acyltransferase / dihydroxyacetone phosphate acyltransferase: TP01_0222.
- CDP-diacylglycerol => Phosphatidylglycerophosphate. CDP-diacylglycerol + sn-Glycerol 3-phosphate <=> CMP + Phosphatidylglycerophosphate (R01801, EC 2.7.8.5). Catalysed by CDP-diacylglycerol---glycerol-3-phosphate 3-phosphatidyltransferase: TP01_1130.
- Phosphatidylglycerol => Cardiolipin. 2 Phosphatidylglycerol <=> Cardiolipin + Glycerol (R07390, EC 2.7.8.-). Catalysed by cardiolipin synthase A/B: TP04_0329.
- CDP-diacylglycerol => 1-Phosphatidyl-D-myo-inositol. CDP-diacylglycerol + myo-Inositol <=> CMP + 1-Phosphatidyl-D-myo-inositol (R01802, EC 2.7.8.11). Catalysed by CDP-diacylglycerol--inositol 3-phosphatidyltransferase: TP02_0830.

Modules complete in this genome
- Phosphatidylethanolamine (PE) biosynthesis, ethanolamine => PE (M00092)
